Organism: Thermolongibacillus altinsuensis. Proteins placed by automatic annotation (unreviewed entries).

Sub-pathway: isopentenyl diphosphate from 1-deoxy-D-xylulose 5-phosphate
Step 1 of 6: 1-deoxy-D-xylulose-5-phosphate reductoisomerase (EC 1.1.1.267). Genes: dxr (EDD69_105208, A0A4V2QAD1)
  2-C-methyl-D-erythritol 4-phosphate + NADP(+) = 1-deoxy-D-xylulose 5-phosphate + NADPH + H(+) [RHEA:13717]
Step 2 of 6: 2-C-methyl-D-erythritol 4-phosphate cytidylyltransferase (EC 2.7.7.60). Genes: ispD (EDD69_11671, A0A4V2Q9Z2)
  2-C-methyl-D-erythritol 4-phosphate + CTP + H(+) = 4-CDP-2-C-methyl-D-erythritol + diphosphate [RHEA:13429]
Step 3 of 6: 4-(cytidine 5'-diphospho)-2-C-methyl-D-erythritol kinase (EC 2.7.1.148). Genes: ispE (EDD69_11718, A0A4R1QAM5)
  4-CDP-2-C-methyl-D-erythritol + ATP = 4-CDP-2-C-methyl-D-erythritol 2-phosphate + ADP + H(+) [RHEA:18437]
Step 4 of 6: 2-C-methyl-D-erythritol 2,4-cyclodiphosphate synthase (EC 4.6.1.12). Genes: ispF (EDD69_11670, A0A4R1QDL9)
  4-CDP-2-C-methyl-D-erythritol 2-phosphate = 2-C-methyl-D-erythritol 2,4-cyclic diphosphate + CMP [RHEA:23864]
Step 5 of 6: (E)-4-hydroxy-3-methylbut-2-enyl-diphosphate synthase (flavodoxin) (EC 1.17.7.3). Genes: ispG (EDD69_10891, A0A4R1QF75)
  (2E)-4-hydroxy-3-methylbut-2-enyl diphosphate + oxidized [flavodoxin] + H2O + 2 H(+) = 2-C-methyl-D-erythritol 2,4-cyclic diphosphate + reduced [flavodoxin] [RHEA:43604]
Step 6 of 6: 4-hydroxy-3-methylbut-2-enyl diphosphate reductase (EC 1.17.7.4). Genes: ispH (EDD69_108101, A0A4R1QF83)
  dimethylallyl diphosphate + 2 oxidized [2Fe-2S]-[ferredoxin] + H2O = (2E)-4-hydroxy-3-methylbut-2-enyl diphosphate + 2 reduced [2Fe-2S]-[ferredoxin] + 2 H(+) [RHEA:24825]
  isopentenyl diphosphate + 2 oxidized [2Fe-2S]-[ferredoxin] + H2O = (2E)-4-hydroxy-3-methylbut-2-enyl diphosphate + 2 reduced [2Fe-2S]-[ferredoxin] + 2 H(+) [RHEA:24488]

Pathway: isopentenyl diphosphate biosynthesis via DXP pathway (isoprenoid biosynthesis) in Thermolongibacillus altinsuensis.
